Acetyl-CoA biosynthesis in Methylobacterium terrae

Class: Metabolic intermediate biosynthesis. Proteins placed by automatic annotation (unreviewed entries).

Sub-pathway: acetyl-CoA from acetate
Step 1 of 2: acetate kinase (EC 2.7.2.1). Genes: ackA (DK419_04790, A0A2U8WJN7)
  acetate + ATP = acetyl phosphate + ADP [RHEA:11352]
